Selenocysteinyl-tRNA(Sec) biosynthesis in Candidatus Desulfovibrio trichonymphae

Class: Aminoacyl-tRNA biosynthesis. Proteins placed by automatic annotation (unreviewed entries).

Sub-pathway: L-seryl-tRNA(Sec) from L-serine and tRNA(Sec)
Step 1 of 1: serine--tRNA ligase (EC 6.1.1.11). Genes: serS (RSDT_0555, A0A1J1E2H3)
  tRNA(Ser) + L-serine + ATP = L-seryl-tRNA(Ser) + AMP + diphosphate + H(+) [RHEA:12292]
  tRNA(Sec) + L-serine + ATP = L-seryl-tRNA(Sec) + AMP + diphosphate + H(+) [RHEA:42580]
